DNA replication in Thermomonas haemolytica

Class: Genetic information processing. Proteins placed by automatic annotation (unreviewed entries).

Member: ribonucleoside-diphosphate reductase (EC 1.17.4.1). Genes: EDC34_101147 (A0A4R3NAX2), EDC34_101148 (A0A4V2V2P1)
  a 2'-deoxyribonucleoside 5'-diphosphate + [thioredoxin]-disulfide + H2O = a ribonucleoside 5'-diphosphate + [thioredoxin]-dithiol [RHEA:23252]
